EMBL GEMs Arcobacter lekithochrous LFT 1 7, a genome-scale metabolic model of Arcobacter lekithochrous LFT 1 7: subsystems with one or two reactions
The model file names no subsystems; reactions are grouped by the subsystem or pathway that their identifiers have in BiGG, VMH, KEGG or MetaCyc, so a group may be only a fragment of its pathway.

Benzoate degradation
- CoA + 3-Oxoadipyl-CoA → Acetyl-CoA + Succinyl-CoA in the cytosol. 3-oxoadipyl-CoA thiolase (EC 2.3.1.174), encoded by WP_071625815.1 or WP_071626606.1.

Urea cycle and metabolism of amino groups
- 4-Aminobutanal + H2O + NADP+ → 4-Aminobutanoate + 2 H+ + NADPH in the cytosol. 4-Aminobutyraldehyde:NAD+ oxidoreductase (EC 1.2.1.3), encoded by WP_071626276.1.

Fatty Acid Degradation
- H+ + Trans-Hex-2-enoyl-CoA + NADH → Hexanoyl-CoA (n-C6:0CoA) + NAD+ in the cytosol. Acyl-CoA dehydrogenase (hexanoyl-CoA) (EC 1.3.1.44), encoded by WP_071625817.1.
- ATP + CoA + Tetradecanoate (n-C14:0) → AMP + Diphosphate + Tetradecanoyl-CoA (n-C14:0CoA) in the cytosol. Fatty acid  CoA ligase  tetradecanoate, encoded by WP_071626952.1.

Thiamine metabolism
- 5-amino-1-(5-phospho-D-ribosyl)imidazole + 2 H+ → 4-Amino-5-hydroxymethyl-2-methylpyrimidine + Glycolaldehyde + Phosphate in the cytosol. 4 amino 5 hydroxymethyl 2 methylpyrimidine synthetase, encoded by WP_071626692.1.

IMP Biosynthesis
- 5-amino-1-(5-phospho-D-ribosyl)imidazole + CO2 ⇌ 5-amino-1-(5-phospho-D-ribosyl)imidazole-4-carboxylate + H+ in the cytosol. Phosphoribosylaminoimidazole carboxylase (EC 4.1.1.21), encoded by WP_071626890.1.

Stickland Reaction
- 2-Oxoglutarate + D-Alanine ⇌ D-Glutamate + Pyruvate in the cytosol. D-alanine transaminase (EC 2.6.1.21), encoded by WP_071625235.1.

Glycerolipid metabolism
- D-Glyceraldehyde + H+ + NADPH → Glycerol + NADP+ in the cytosol. Alcohol dehydrogenase  glycerol  NADP (EC 1.1.1.72), encoded by WP_071625393.1.
- D-Glyceraldehyde + H2O + NAD+ → (R)-Glycerate + 2 H+ + NADH in the cytosol. D-Glyceraldehyde dehydrogenase (EC 1.2.1.3), encoded by WP_071626276.1 or WP_071626503.1.

Redox Metabolism
- Formaldehyde + H2O + NAD+ → Formate + 2 H+ + NADH in the cytosol. Aldehyde dehydrogenase  formaldehyde  NAD (EC 1.2.1.46), encoded by WP_071626503.1.

Carbohydrates and related molecules
- H2O + NAD+ + Propanal → 2 H+ + NADH + Propionate (n-C3:0) in the cytosol. Aldehyde dehydrogenase  propanal  NAD, encoded by WP_071626503.1.
- H2O + Formamide → Formate + Ammonium in the cytosol. FORAMD (EC 3.5.1.49), no gene assigned.

Phenylalanine, tyrosine and tryptophan biosynthesis
- Chorismate + Ammonium → Anthranilate + H+ + H2O + Pyruvate in the cytosol. Anthranilate synthase 2 (EC 4.1.3.27), encoded by WP_071627313.1 and WP_071627651.1.

ATP-driven transport
- ATP [cytosol] + H2O [cytosol] + L-Arginine [extracellular space] → ADP [cytosol] + L-Arginine [cytosol] + H+ [cytosol] + Phosphate [cytosol]. L-arginine transport via ABC system (EC 3.6.3.21), encoded by WP_071626411.1 and WP_071627611.1 and WP_071627658.1.
- ATP [cytosol] + H2O [cytosol] + L-Threonine [extracellular space] → ADP [cytosol] + H+ [cytosol] + Phosphate [cytosol] + L-Threonine [cytosol]. L-threonine transport via ABC system, encoded by WP_071625742.1 and WP_071625743.1 and WP_071625744.1 and WP_071625745.1 and WP_071626398.1.

Urea cycle/amino group metabolism
- L-Arginine + H2O → Ornithine + Urea in the cytosol. Arginase (EC 3.5.3.1), encoded by WP_071625593.1.

Glycine, serine and threonine metabolism
- Glycine betaine + L-Homocysteine → L-Methionine + N,N-Dimethylglycine in the cytosol. Betaine-homocysteine S-methyltransferase (EC 2.1.1.5), no gene assigned.
- FAD + H2O + N,N-Dimethylglycine ⇌ FADH2 + Formaldehyde + Sarcosine in the cytosol. DMGDH, no gene assigned.

Fatty acid synthesis
- Acetoacetyl-ACP + 23 H+ + 7 Malonyl-[acyl-carrier protein] + 16 NADPH → 7 Acyl carrier protein + 7 CO2 + 8 H2O + 16 NADP+ + Octadecanoyl-ACP (n-C18:0ACP) in the cytosol. C180SN, encoded by WP_071626440.1 and WP_071626442.1 and WP_071627912.1 and WP_071628005.1.
- 2 H+ + Malonyl-[acyl-carrier protein] + NADPH + Palmitoyl-ACP (n-C16:0ACP) → (R)-3-Hydroxyoctadecanoyl-[acyl-carrier protein] + Acyl carrier protein + CO2 + NADP+ in the cytosol. KAS HP2, encoded by WP_071626440.1 and WP_071626442.1 and WP_071627912.1 and WP_071628005.1.

ROS Detoxification
- 2 H+ + Hydrogen peroxide + 2 Ferrocytochrome c-553 → 2 H2O + 2 Ferricytochrome c-553 in the cytosol. CCP (EC 1.11.1.5), encoded by WP_087148713.1.

Glycerolipid Synthesis
- H2O + CDP-Diacylglycerol Hp specific → CMP + 2 H+ + Phosphatidic acid Hp specific in the cytosol. CDAPPA HP (EC 3.6.1.26), no gene assigned.
- CTP + H+ + Phosphatidic acid Hp specific ⇌ Diphosphate + CDP-Diacylglycerol Hp specific in the cytosol. DASYN HP (EC 2.7.7.41), encoded by WP_071626800.1.

Other Amino Acid Metabolism
- D-Alanine + H2O + O2 → Hydrogen peroxide + Ammonium + Pyruvate in the cytosol. D amino acid oxidase (EC 1.4.3.3), encoded by WP_071625084.1.

Pyrimidine metabolism
- DCMP + H+ + H2O ⇌ DUMP + Ammonium in the cytosol. DCMP deaminase (EC 3.5.4.12), encoded by WP_071626615.1.
- H+ + IDP + Phosphoenolpyruvate → ITP + Pyruvate in the cytosol. Pyruvate kinase(5) (EC 2.7.1.40), encoded by WP_071627550.1.

Fatty Acid Metabolism
- H+ + NADPH + O2 + Palmitoyl-CoA (n-C16:0CoA) → 2 H2O + Hexadecenoyl-CoA (n-C16:1CoA) + NADP+ in the cytosol. Palmitoyl CoA desaturase  n C160CoA   n C161CoA (EC 1.14.19.1), encoded by WP_083574719.1.

Purine metabolism
- ATP + Deoxyguanosine → ADP + DGMP + H+ in the cytosol. Deoxyguanosine kinase (EC 2.7.1.113, 2.7.1.145, 2.7.1.74), no gene assigned.
- Guanosine + H2O → Guanine + D-Ribose in the cytosol. Gnnuc (EC 3.2.2.8), no gene assigned.

UTP/CTP de novo Synthesis
- (S)-Dihydroorotate + Menaquinone 6 ⇌ Orotate + Menaquinol 6 in the cytosol. DHORD3 (EC 1.3.3.1), encoded by WP_071627775.1.

Methane metabolism
- Formate + NAD+ → CO2 + NADH in the cytosol. Formate dehydrogenase (EC 1.2.1.2), encoded by WP_071625939.1 and WP_083574588.1.

Wood Ljungadhl Pathway
- CO2 + H+ + Ferredoxin (reduced form 4:2) → Formate + Ferredoxin (oxidized form 4:2) in the cytosol. Formate Dehydrogenase(Ferredoxin dependent), encoded by WP_071628067.1 or WP_083574588.1.
- H+ + 5,10-Methylenetetrahydrofolate + 2 NADH + Ferredoxin (oxidized form 4:2) ⇌ 5-Methyltetrahydrofolate + 2 NAD+ + Ferredoxin (reduced form 4:2) in the cytosol. 5,10-methylenetetrahydrofolate reductase (Ferredoxin) Electron bifurcating, no gene assigned.

TCA cycle
- Fumarate + Menaquinol 6 → Succinate + Menaquinone 6 in the cytosol. FRD5 (EC 1.3.99.1), encoded by WP_071627628.1 and WP_071627629.1 and WP_071627630.1.
- L-Malate + Menaquinone 6 → Oxaloacetate + Menaquinol 6 in the cytosol. MDH4 (EC 1.1.99.16), encoded by WP_071627473.1.

Central Metabolism
- FAD + Glycerol 3-phosphate → Dihydroxyacetone phosphate + FADH2 in the cytosol. Glycerol-3-phosphate dehydrogenase (FAD) (EC 1.1.99.5), encoded by WP_071625348.1.
- H+ + NADPH + Succinic semialdehyde ⇌ Gamma-hydroxybutyrate + NADP+ in the cytosol. Gamma-hydroxybutyrate dehydrogenase (NADPH) (EC 1.1.1.-, 1.1.1.), encoded by WP_071628098.1.

Galactose metabolism
- H2O + Tryptophanyl-beta-D-glucuronide → D-Glucuronate + H+ + L-Tryptophan in the cytosol. Beta-glucuronidase (tryptophanyl), no gene assigned.
- L-Tryptophan + UDP-D-glucuronate ⇌ UDP + Tryptophanyl-beta-D-glucuronide in the cytosol. Glucuronosyltransferase (tryptophanyl), no gene assigned.

Putative Transporters
- 4-Aminobutanoate [cytosol] + L-Glutamate [extracellular space] ⇌ L-Glutamate [cytosol] + 4-Aminobutanoate [extracellular space]. 4-aminobutyrate/glutamate antiport, no gene assigned.

Glyoxylate Metabolism
- ATP + (R)-Glycerate → 3-Phospho-D-glycerate + ADP + H+ in the cytosol. Glycerate kinase (EC 2.7.1.31), encoded by WP_071625291.1.
- Glyoxylate + H+ + NADH → Glycolate + NAD+ in the cytosol. Glycolate dehydrogenase (NAD) (EC 1.1.1.79), encoded by WP_071628098.1.

Glutathione metabolism
- 2 Reduced glutathione + Hydrogen peroxide → Oxidized glutathione + 2 H2O in the cytosol. Glutathione peridoxase (EC 1.11.1.9), encoded by WP_071627310.1.
- Reduced glutathione + H2O → Cys-Gly + L-Glutamate in the cytosol. Glutathione hydralase (periplasmic) (EC 3.4.19, 3.4.19.13), encoded by WP_071626728.1.

Butanoate metabolism
- CO2 + H2O ⇌ H+ + Bicarbonate in the cytosol. HCO3 equilibration reaction (EC 4.2.1.1), encoded by WP_071626738.1 or WP_071627538.1 (can also be spontaneous).

Tyrosine metabolism
- 2-Hydroxyhepta-2-4-dienedioate ⇌ 2-Oxohept-3-ene-1,7-dioate in the cytosol. 2-hydroxyhepta-2,4-diene-1,7-dioate isomerase, encoded by WP_071627048.1.
- H2O + 2-Oxohept-3-ene-1,7-dioate → 2,4-Dihydroxyhept-2-enedioate in the cytosol. 2-oxo-hept-3-ene-1,7-dioate hydratase (EC 4.2.1.-), encoded by WP_071627858.1.

Polyprenyl Metabolism
- 2-C-methyl-D-erythritol 2,4-cyclodiphosphate + H+ → 1-hydroxy-2-methyl-2-(E)-butenyl 4-diphosphate + H2O in the cytosol. 2C-methyl-D-erythritol 2,4 cyclodiphosphate dehydratase, encoded by WP_071627119.1.

Photosynthesis
- H+ + NADPH + 0.5 O2 → H2O + NADP+ in the cytosol. Mehler reaction (EC 1.6.3.2), encoded by WP_087148733.1.

Inositol phosphate metabolism
- D-Glucose 6-phosphate → 1D-myo-Inositol 1-phosphate in the cytosol. Myo Inositol 1 phosphate synthase (EC 5.5.1.4), no gene assigned.

Membrane bioenergetics
- H+ + NADH + Menaquinone 7 → NAD+ + Menaquinol 7 in the cytosol. NADH dehydrogenase  Menaquinone 7  no proton, encoded by WP_071627996.1.
- 2 H+ [cytosol] + Nitrate [cytosol] + Menaquinol 7 [cytosol] → H2O [cytosol] + Nitrite [cytosol] + 2 H+ [extracellular space] + Menaquinone 7 [cytosol]. Nitrate reductase, no gene assigned.

NAD Metabolism
- H2O + NMN → Phosphate + N Ribosylnicotinamide C11H15N2O5 in the cytosol. Nicotinamide ribonucleotide phosphohydrolase (EC 3.1.3.5), encoded by WP_071626883.1.

Biomass and maintenance functions
- ATP + H2O → ADP + H+ + Phosphate in the cytosol. Nucleoside-triphosphatase (ATP) (EC 3.6.4.9), encoded by WP_071625650.1 or WP_071628214.1.
- ATP + H2O → ADP + H+ + Phosphate in the cytosol. ATP maintenance requirement (EC 3.6.1.15, 3.6.1.3, 3.6.1.5), spontaneous (no gene).

Nitrite metabolism
- Nitrate + Reduced thioredoxin → H2O + Nitrite + Oxidized thioredoxin in the cytosol. NTRARz, encoded by WP_071627574.1.

Glycolysis
- CoA + FMN + H+ + Pyruvate → Acetyl-CoA + CO2 + Reduced FMN in the cytosol. PDH2, encoded by WP_071626745.1 and WP_071626746.1 and WP_071626747.1 and WP_071626823.1.

Respiration
- ATP + Diphosphate → ADP + Inorganic triphosphate in the cytosol. Polyphosphate kinase, encoded by WP_071627010.1.
- ATP + Phosphate → ADP + Diphosphate in the cytosol. Polyphosphate kinase, encoded by WP_071627010.1.

Secondary transporters
- H+ [extracellular space] + D-Sorbitol [extracellular space] → H+ [cytosol] + D-Sorbitol [cytosol]. D sorbitol transport in via proton symport, no gene assigned.

Alanine, aspartate and glutamate metabolism
- Pyruvate + L-Serine ⇌ L-Alanine + Hydroxypyruvate in the cytosol. Serine-pyruvate aminotransferase (EC 2.6.1.51), no gene assigned.

Oxidoreduction of electron transfer metabolites
- H+ + NADPH + Succinyl-CoA ⇌ CoA + NADP+ + Succinic semialdehyde in the cytosol. Succinyl-coA reductase (NADPH) (EC 1.2.1.76), encoded by WP_071626503.1.

SUCC transport
- ATP [cytosol] + H2O [cytosol] + Succinate [extracellular space] → ADP [cytosol] + H+ [cytosol] + Phosphate [cytosol] + Succinate [cytosol]. Succinate transport via ABC system, encoded by WP_071628142.1.

Cofactor and Prosthetic Group Metabolism
- Hydrogen peroxide + Reduced thioredoxin → 2 H2O + Oxidized thioredoxin in the cytosol. Hydrogen peroxide reductase (thioredoxin) (EC 1.11.1.16), encoded by WP_071625417.1 and WP_071628281.1.

Glycine, serine, alanine, and threonine metabolism
- L-Allo-threonine → Acetaldehyde + Glycine in the cytosol. L-allo-Threonine Aldolase (EC 4.1.2.5), encoded by WP_083574703.1.
- L-Threonine → Acetaldehyde + Glycine in the cytosol. Threonine aldolase (EC 4.1.2.5), encoded by WP_083574703.1.

Nucleotide interconversion
- DUMP + Reduced FMN + 5,10-Methylenetetrahydrofolate → DTMP + FMN + 5,6,7,8-Tetrahydrofolate in the cytosol. TMDSf (EC 2.1.1.45), no gene assigned.

Tryptophan metabolism
- 2-Oxoglutarate + L-Tryptophan ⇌ L-Glutamate + Indolepyruvate in the cytosol. Tryptophan transaminase (EC 2.6.1.27), encoded by WP_071625399.1 or WP_071625909.1 or WP_083574698.1.

Aminosugar metabolism
- H2O + UDP-N-acetyl-D-glucosamine → N-Acetyl-D-mannosamine + H+ + UDP in the cytosol. UDP-N-acetyl-D-glucosamine 2-epimerase (Hydrolysis) (EC 5.1.3.7), encoded by WP_071627135.1.